RNA biosynthesis > RNA polymerase III-dependent transcription > TFIIIf transcription factor complex > small subunit
Arabidopsis thaliana, MapMan bin assignment (Mercator4 X4, Ensembl Plants 39)

Identifier: 15.4.6.1
Parent bin: RNA biosynthesis > RNA polymerase III-dependent transcription > TFIIIf transcription factor complex

Genes assigned to this bin (1):
- AT5G49530 (SIN-like family protein)
